Organism: Ustilaginoidea virens. Proteins placed by automatic annotation (unreviewed entries).

Sub-pathway: L-ornithine and urea from L-arginine
Step 1 of 1: arginase (EC 3.5.3.1). Genes: UV8b_07440 (A0A1B5KTK7)
  L-arginine + H2O = urea + L-ornithine [RHEA:20569]

Pathway: urea cycle (nitrogen metabolism) in Ustilaginoidea virens.
